Starch and sucrose metabolism in Paraburkholderia fungorum
Subsystem of Paraburkholderia_fungorum_MAG_01_testmultiplegenomes (TheMEMOLab/SalmonMicrobialGenomeAtlas_SMGA), a genome-scale metabolic model of Paraburkholderia fungorum. It holds 5 reactions and 3 genes.
The model file names no subsystems; reactions are grouped by the subsystem or pathway that their identifiers have in BiGG, VMH, KEGG or MetaCyc, so a group may be only a fragment of its pathway.

1. Maltose alpha D glucosylmutase, EC 5.4.99.16
   Maltose ⇌ Trehalose  (cytosol)
   Genes: Paraburkholderia_fungorum_MAG_01__testmultiplegenomes.RAST.CDS.1918

2. Trehalose 6 phosphate phosphohydrolase, EC 3.1.3.12
   H2O + Alpha,alpha'-Trehalose 6-phosphate → Phosphate + Trehalose  (cytosol)
   Genes: Paraburkholderia_fungorum_MAG_01__testmultiplegenomes.RAST.CDS.457

3. Amylomaltase maltotriose, EC 2.4.1.25, 2.4.1.8, 3.2.1.20
   Maltose + Maltotriose ⇌ D-Glucose + Maltotetraose  (cytosol)
   Genes: Paraburkholderia_fungorum_MAG_01__testmultiplegenomes.RAST.CDS.1922

4. Amylomaltase maltotetraose, EC 2.4.1.25, 2.4.1.8, 3.2.1.20
   Maltose + Maltotetraose ⇌ D-Glucose + Maltopentaose  (cytosol)
   Genes: Paraburkholderia_fungorum_MAG_01__testmultiplegenomes.RAST.CDS.1922

5. Amylomaltase maltopentaose, EC 2.4.1.25, 2.4.1.8, 3.2.1.20
   Maltose + Maltopentaose ⇌ D-Glucose + Maltohexaose  (cytosol)
   Genes: Paraburkholderia_fungorum_MAG_01__testmultiplegenomes.RAST.CDS.1922

Genes: Paraburkholderia_fungorum_MAG_01__testmultiplegenomes.RAST.CDS.1918, Paraburkholderia_fungorum_MAG_01__testmultiplegenomes.RAST.CDS.457, Paraburkholderia_fungorum_MAG_01__testmultiplegenomes.RAST.CDS.1922